Cysteine and methionine metabolism - Pseudomonas savastanoi pv. phaseolicola 1448A
KEGG pathway psp00270
Organism: Pseudomonas savastanoi pv. phaseolicola 1448A (Prokaryotes > Bacteria > other Gammaproteobacteria > Pseudomonas)
Projected from a reference pathway through KEGG orthologs, so not all of it need apply to this organism.
Class: Metabolism > Amino acid metabolism

Methionine salvage pathway (module M00034, complete in this genome):
(1) L-Methionine => S-Adenosyl-L-methionine. Orthophosphate + Diphosphate + S-Adenosyl-L-methionine <=> ATP + L-Methionine + H2O (R00177, EC 2.5.1.6). Catalysed by S-adenosylmethionine synthetase: metK (PSPPH_4823).
(2) S-Adenosyl-L-methionine => S-Adenosylmethioninamine. S-Adenosyl-L-methionine + H+ <=> S-Adenosylmethioninamine + CO2 (R00178, EC 4.1.1.50). Catalysed by S-adenosylmethionine decarboxylase: speD (PSPPH_0678).
(3) S-Adenosylmethioninamine => 5'-Methylthioadenosine. S-Adenosylmethioninamine + Putrescine <=> 5'-Methylthioadenosine + Spermidine (R01920, EC 2.5.1.16). Catalysed by spermidine synthase: speE (PSPPH_1824).
(4) 5'-Methylthioadenosine => 5-Methylthio-D-ribose. Reaction R01401. No gene is listed for this step.
(5) 5-Methylthio-D-ribose => S-Methyl-5-thio-D-ribose 1-phosphate. Reaction R04143. No gene is listed for this step.
  Alternative to steps 4-5: 5'-Methylthioadenosine => S-Methyl-5-thio-D-ribose 1-phosphate. 5'-Methylthioadenosine + Orthophosphate <=> Adenine + S-Methyl-5-thio-D-ribose 1-phosphate (R01402, EC 2.4.2.28). Catalysed by purine-nucleoside/S-methyl-5'-thioadenosine phosphorylase / adenosine deaminase: PSPPH_0741.
(6) S-Methyl-5-thio-D-ribose 1-phosphate <=> S-Methyl-5-thio-D-ribulose 1-phosphate (R04420, EC 5.3.1.23). Catalysed by methylthioribose-1-phosphate isomerase: PSPPH_3668.
(7) S-Methyl-5-thio-D-ribulose 1-phosphate => 2,3-Diketo-5-methylthiopentyl-1-phosphate. S-Methyl-5-thio-D-ribulose 1-phosphate <=> 2,3-Diketo-5-methylthiopentyl-1-phosphate + H2O (R07392, EC 4.2.1.109). Catalysed by methylthioribulose-1-phosphate dehydratase: PSPPH_1814.
(8) 2,3-Diketo-5-methylthiopentyl-1-phosphate => 2-Hydroxy-3-keto-5-methylthiopentenyl-1-phosphate. Reaction R07393. No gene is listed for this step.
(9) 2-Hydroxy-3-keto-5-methylthiopentenyl-1-phosphate => 1,2-Dihydroxy-5-(methylthio)pent-1-en-3-one. Reaction R07394. No gene is listed for this step.
  Alternative to steps 8-9: 2,3-Diketo-5-methylthiopentyl-1-phosphate => 1,2-Dihydroxy-5-(methylthio)pent-1-en-3-one. 2,3-Diketo-5-methylthiopentyl-1-phosphate + H2O <=> 1,2-Dihydroxy-5-(methylthio)pent-1-en-3-one + Orthophosphate (R07395, EC 3.1.3.77). Catalysed by enolase-phosphatase E1: PSPPH_1816.
(10) 1,2-Dihydroxy-5-(methylthio)pent-1-en-3-one => 4-Methylthio-2-oxobutanoic acid. 1,2-Dihydroxy-5-(methylthio)pent-1-en-3-one + Oxygen <=> 4-Methylthio-2-oxobutanoic acid + Formate (R07364, EC 1.13.11.54). Catalysed by 1,2-dihydroxy-3-keto-5-methylthiopentene dioxygenase: PSPPH_1815.
(11) 4-Methylthio-2-oxobutanoic acid => L-Methionine. 4-Methylthio-2-oxobutanoic acid + L-Glutamate <=> L-Methionine + 2-Oxoglutarate (R07396, EC 2.6.1.57). Catalysed by aromatic-amino-acid transaminase: aspC (PSPPH_1939), tyrB (PSPPH_4927).

Cysteine biosynthesis, serine => cysteine (module M00021, complete in this genome):
(1) L-Serine <=> O-Acetyl-L-serine. L-Serine + Acetyl-CoA <=> O-Acetyl-L-serine + CoA (R00586, EC 2.3.1.30). Catalysed by serine O-acetyltransferase: PSPPH_0344, cysE1 (PSPPH_1307), cysE2 (PSPPH_1714).
(2) O-Acetyl-L-serine + Hydrogen sulfide => L-Cysteine. O-Acetyl-L-serine + Hydrogen sulfide <=> L-Cysteine + Acetate (R00897, EC 2.5.1.47). Catalysed by cysteine synthase: cysK (PSPPH_1566).

Methionine biosynthesis, aspartate => homoserine => methionine (module M00017, partly present):
(1) L-Aspartate => 4-Phospho-L-aspartate. ATP + L-Aspartate <=> ADP + 4-Phospho-L-aspartate (R00480, EC 2.7.2.4). Catalysed by aspartate kinase: PSPPH_3511.
(2) 4-Phospho-L-aspartate => L-Aspartate 4-semialdehyde. L-Aspartate 4-semialdehyde + Orthophosphate + NADP+ <=> 4-Phospho-L-aspartate + NADPH + H+ (R02291, EC 1.2.1.11). Catalysed by aspartate-semialdehyde dehydrogenase: asd (PSPPH_1955).
(3) L-Aspartate 4-semialdehyde <=> L-Homoserine. L-Homoserine + NAD+ <=> L-Aspartate 4-semialdehyde + NADH + H+ (R01773, EC 1.1.1.3). Catalysed by homoserine dehydrogenase: hom (PSPPH_1360). Alternatively: L-Homoserine + NADP+ <=> L-Aspartate 4-semialdehyde + NADPH + H+ (R01775, EC 1.1.1.3). Catalysed by homoserine dehydrogenase: hom.
(4) L-Homoserine <=> O-Succinyl-L-homoserine. Succinyl-CoA + L-Homoserine <=> CoA + O-Succinyl-L-homoserine (R01777, EC 2.3.1.46). Catalysed by homoserine O-acetyltransferase/O-succinyltransferase: metX (PSPPH_0465).
(5) O-Succinyl-L-homoserine => L-Cystathionine. Reaction R03260. No gene is listed for this step.
(6) From the product of step 3: L-Homoserine => O-Phospho-L-homoserine. Reaction R01771. No gene is listed for this step.
(7) O-Phospho-L-homoserine => L-Cystathionine. Reaction R13363. No gene is listed for this step.
(8) L-Cystathionine => L-Homocysteine. L-Cystathionine + H2O <=> L-Homocysteine + Ammonia + Pyruvate (R01286, EC 4.4.1.13). Catalysed by cysteine-S-conjugate beta-lyase: metC (PSPPH_0602).
(9) L-Homocysteine => L-Methionine. 5-Methyltetrahydrofolate + L-Homocysteine <=> Tetrahydrofolate + L-Methionine (R00946, EC 2.1.1.13). Catalysed by 5-methyltetrahydrofolate--homocysteine methyltransferase: metH (PSPPH_2620).

Further reactions:
  S-Adenosyl-L-homocysteine => L-Homocysteine. S-Adenosyl-L-homocysteine + H2O <=> Adenosine + L-Homocysteine (R00192, EC 3.13.2.1). Catalysed by adenosylhomocysteinase: ahcY (PSPPH_0451).
  5'-Methylthioadenosine => 5'-S-Methyl-5'-thioinosine. 5'-Methylthioadenosine + H2O <=> 5'-S-Methyl-5'-thioinosine + Ammonia (R09660, EC 3.5.4.31). Catalysed by 5-methylthioadenosine/S-adenosylhomocysteine deaminase: PSPPH_3669.
  5'-S-Methyl-5'-thioinosine => S-Methyl-5-thio-D-ribose 1-phosphate. 5'-S-Methyl-5'-thioinosine + Orthophosphate <=> Hypoxanthine + S-Methyl-5-thio-D-ribose 1-phosphate (R09668, EC 2.4.2.44). Catalysed by 5'-methylthioinosine phosphorylase: mtaP (PSPPH_3200).
  S-Adenosyl-L-methionine => N-Acyl-L-homoserine lactone + 5'-Methylthioadenosine. Acyl-[acyl-carrier protein] + S-Adenosyl-L-methionine <=> Acyl-carrier protein + 5'-Methylthioadenosine + N-Acyl-L-homoserine lactone (R08940, EC 2.3.1.184). Catalysed by acyl homoserine lactone synthase: PSPPH_1614.
  1,2-Dihydroxy-5-(methylthio)pent-1-en-3-one => 3-(Methylthio)propanoate. 1,2-Dihydroxy-5-(methylthio)pent-1-en-3-one + Oxygen <=> 3-(Methylthio)propanoate + Formate + CO (R07363, EC 1.13.11.53). Catalysed by 1,2-dihydroxy-3-keto-5-methylthiopentene dioxygenase: PSPPH_1815.
  S-Inosyl-L-homocysteine => S-Adenosyl-L-homocysteine. S-Adenosyl-L-homocysteine + H2O <=> S-Inosyl-L-homocysteine + Ammonia (R00193, EC 3.5.4.28). Catalysed by 5-methylthioadenosine/S-adenosylhomocysteine deaminase: PSPPH_3669.
  L-Homoserine => O-Acetyl-L-homoserine. Acetyl-CoA + L-Homoserine <=> CoA + O-Acetyl-L-homoserine (R01776, EC 2.3.1.31). Catalysed by homoserine O-acetyltransferase/O-succinyltransferase: metX.
  2-Oxobutanoate <=> (S)-2-Aminobutanoate. (S)-2-Aminobutanoate + 2-Oxoglutarate <=> 2-Oxobutanoate + L-Glutamate (R10991, EC 2.6.1.42). Catalysed by branched-chain amino acid aminotransferase: ilvE (PSPPH_1218).
  (S)-2-Aminobutanoate => gamma-L-Glutamyl-L-2-aminobutyrate. ATP + L-Glutamate + (S)-2-Aminobutanoate <=> ADP + Orthophosphate + gamma-L-Glutamyl-L-2-aminobutyrate (R10993, EC 6.3.2.2). Catalysed by glutamate---cysteine ligase: gshA (PSPPH_0243).
  O-Succinyl-L-homoserine => L-Homocysteine. O-Succinyl-L-homoserine + Hydrogen sulfide <=> L-Homocysteine + Succinate (R01288, EC 2.5.1.-). Catalysed by O-succinylhomoserine sulfhydrylase: metZ (PSPPH_1663).
  L-Cysteine <=> Pyruvate. L-Cysteine + H2O <=> Hydrogen sulfide + Pyruvate + Ammonia (R00782, EC 4.4.1.13). Catalysed by cysteine-S-conjugate beta-lyase: metC.
  3-Sulfino-L-alanine => 3-Sulfinylpyruvate. 3-Sulfino-L-alanine + 2-Oxoglutarate <=> 3-Sulfinylpyruvate + L-Glutamate (R02619, EC 2.6.1.1). Catalysed by aspartate aminotransferase: aspB (PSPPH_2453).
  Mercaptopyruvate => Pyruvate. Mercaptopyruvate + Thioredoxin <=> Hydrogen sulfide + Pyruvate + Thioredoxin disulfide (R03105, EC 2.8.1.2). Catalysed by thiosulfate/3-mercaptopyruvate sulfurtransferase: PSPPH_4787.
  L-Cysteine <=> Mercaptopyruvate. L-Cysteine + 2-Oxoglutarate <=> Mercaptopyruvate + Glutamate (R00896, EC 2.6.1.1). Catalysed by aspartate aminotransferase: aspB.
  L-Cysteate <=> 3-Sulfopyruvate. L-Cysteate + 2-Oxoglutarate <=> 3-Sulfopyruvate + L-Glutamate (R02433, EC 2.6.1.1). Catalysed by aspartate aminotransferase: aspB.
  D-Cysteine => Pyruvate. D-Cysteine + H2O <=> Hydrogen sulfide + Ammonia + Pyruvate (R01874, EC 4.4.1.15). Catalysed by D-cysteine desulfhydrase: dcyD (PSPPH_0343).
  L-Cystine => Thiocysteine. L-Cystine + H2O <=> Pyruvate + Ammonia + Thiocysteine (R02408, EC 4.4.1.13). Catalysed by cysteine-S-conjugate beta-lyase: metC.
  L-Serine => Dehydroalanine. L-Serine <=> Dehydroalanine + H2O (R00590, EC 4.3.1.17). Catalysed by L-serine dehydratase: sdaA (PSPPH_3461).
  O-Phospho-L-serine <=> 3-Phosphonooxypyruvate. O-Phospho-L-serine + 2-Oxoglutarate <=> 3-Phosphonooxypyruvate + L-Glutamate (R04173, EC 2.6.1.52). Catalysed by phosphoserine aminotransferase: serC (PSPPH_3666).
  3-Phosphonooxypyruvate <=> 3-Phospho-D-glycerate. 3-Phospho-D-glycerate + NAD+ <=> 3-Phosphonooxypyruvate + NADH + H+ (R01513, EC 1.1.1.95). Catalysed by D-3-phosphoglycerate dehydrogenase / 2-oxoglutarate reductase: serA (PSPPH_4885).
  O-Phospho-L-serine => L-Cysteine. O-Phospho-L-serine + Hydrogen sulfide <=> L-Cysteine + Orthophosphate (R07274, EC 2.5.1.47). Catalysed by cysteine synthase: cysK.
  1-Aminocyclopropane-1-carboxylate => 2-Oxobutanoate. 1-Aminocyclopropane-1-carboxylate + H2O <=> 2-Oxobutanoate + Ammonia (R00997, EC 3.5.99.7). Catalysed by 1-aminocyclopropane-1-carboxylate deaminase: PSPPH_1761.
  O-Acetyl-L-serine => S-Sulfo-L-cysteine. O-Acetyl-L-serine + Thiosulfate <=> S-Sulfo-L-cysteine + Acetate (R03132, EC 2.5.1.144). Catalysed by S-sulfo-L-cysteine synthase (O-acetyl-L-serine-dependent): cysM (PSPPH_3718).
  L-Methionine S-oxide => L-Methionine. L-Methionine + Thioredoxin disulfide + H2O <=> L-Methionine S-oxide + Thioredoxin (R02025, EC 1.8.4.14). Catalysed by L-methionine (R)-S-oxide reductase: PSPPH_3626.

Modules complete in this genome:
  Cysteine biosynthesis, serine => cysteine (M00021)
  Methionine salvage pathway (M00034)
